A KEGG organism pathway
Organism: Brevibacillus borstelensis (Prokaryotes > Bacteria > Bacilli > Brevibacillus)
Genes are placed on KEGG's reference pathway by orthology. The organism may not use every step.
Only part of this genome's gene assignments is listed here.

Genes
icd (RFB14_19320): isocitrate dehydrogenase [K00031; EC 1.1.1.42]
RFB14_04820: hydroxymethylglutaryl-CoA lyase [K01640; EC 4.1.3.4]
RFB14_05525: long-chain fatty acid--CoA ligase [K01897; EC 6.2.1.3]
RFB14_22310: class I adenylate-forming enzyme family protein [K01897; EC 6.2.1.3]
RFB14_21030: superoxide dismutase [K04564; EC 1.15.1.1]

This pathway is Peroxisome - Brevibacillus borstelensis.
KEGG pathway bbor04146
Class: Cellular Processes > Transport and catabolism
